Organism: Chenopodium quinoa
Source: MapMan bin assignment (PLAZA 5.0)

Catalytic component NAA30 (2):
AUR62037822, LOC110702629

Auxiliary component NAA35 (2):
LOC110725582 AUR62011184

MapMan bin: Protein modification > acetylation > NatC N-terminal acetylase complex
Identifier: 18.2.3
Parent bin: Protein modification > acetylation
Child terms with annotated genes: Protein modification > acetylation > NatC N-terminal acetylase complex > catalytic component NAA30 (2); Protein modification > acetylation > NatC N-terminal acetylase complex > auxiliary component NAA35 (2)
